Pectin degradation in Flavobacterium hydrophilum

Class: Glycan metabolism. Proteins placed by automatic annotation (unreviewed entries).

Sub-pathway: 2-dehydro-3-deoxy-D-gluconate from pectin
Step 1 of 5: pectinesterase (EC 3.1.1.11). Genes: DMB68_15580 (A0A2V4C1U1), DMB68_15740 (A0A2V4C1X6)
  [(1->4)-alpha-D-galacturonosyl methyl ester](n) + n H2O = [(1->4)-alpha-D-galacturonosyl](n) + n methanol + n H(+) [RHEA:22380]
Step 4 of 5: 5-dehydro-4-deoxy-D-glucuronate isomerase (EC 5.3.1.17). Genes: kduI (DMB68_01245, A0A2V4C3T9)
  5-dehydro-4-deoxy-D-glucuronate = 3-deoxy-D-glycero-2,5-hexodiulosonate [RHEA:23896]
